Lipid metabolism > glycerolipid biosynthesis > phosphatidylethanolamine > mitochondrial phosphatidylserine decarboxylation pathway > phosphatidylserine-transfer-dependent route
Brachypodium distachyon, MapMan bin assignment (PLAZA 5.0)

Identifier: 5.2.4.3.1
Parent bin: Lipid metabolism > glycerolipid biosynthesis > phosphatidylethanolamine > mitochondrial phosphatidylserine decarboxylation pathway
Child terms with annotated genes: Lipid metabolism > glycerolipid biosynthesis > phosphatidylethanolamine > mitochondrial phosphatidylserine decarboxylation pathway > phosphatidylserine-transfer-dependent route > UPS2-Mdm35 phospholipid transfer complex (3)

Lipid metabolism > glycerolipid biosynthesis > phosphatidylethanolamine > mitochondrial phosphatidylserine decarboxylation pathway > phosphatidylserine-transfer-dependent route > UPS2-Mdm35 phospholipid transfer complex (3):
LOC100828929 LOC100833938 LOC100837789
